Aequoribacter fuscus IMCC3088
=============================

Carbohydrate-active enzymes of this genome, by CAZy family (locus or protein name [GenBank protein]).
Taxonomy ID: 2518989
Lineage: cellular organisms; Bacteria; Pseudomonadati; Pseudomonadota; Gammaproteobacteria; Cellvibrionales; Halieaceae; Aequoribacter
Glycoside Hydrolases (GH) in 27 proteins; GlycosylTransferases (GT) in 17 proteins; Polysaccharide Lyases (PL) in 1 proteins; Carbohydrate Esterases (CE) in 4 proteins; Carbohydrate-Binding Modules (CBM) in 6 proteins

GH3
  EYZ66_02915 [QHJ87312.1]
  EYZ66_04770 (fragment) [QHJ89430.1]
  EYZ66_13910 [QHJ89320.1]
GH13
  EYZ66_04555 [QHJ87619.1]
  EYZ66_09470 [QHJ88507.1]
  EYZ66_13955 (GlgX) [QHJ89328.1]
  EYZ66_09520 [QHJ89487.1]
  EYZ66_09495 [QHJ88512.1]
  EYZ66_09480 [QHJ88509.1]
GH16
  EYZ66_13915 [QHJ89321.1]
GH23
  EYZ66_08160 (MltF) [QHJ88272.1]
GH23+CBM50+CBM50
  EYZ66_06825 [QHJ88029.1]
GH28
  EYZ66_03780 [QHJ87472.1]
GH31
  EYZ66_09485 [QHJ88510.1]
GH43+CBM91
  EYZ66_09540 [QHJ88520.1]
GH77
  EYZ66_09515 (MalQ) [QHJ88516.1]
  EYZ66_13965 (MalQ) [QHJ89330.1]
GH84
  EYZ66_06715 [QHJ88009.1]
GH97
  EYZ66_09490 [QHJ88511.1]
GH103
  EYZ66_02185 (MltB) [QHJ87177.1]
GH105
  EYZ66_03800 [QHJ87475.1]
GH178
  EYZ66_00270 [QHJ86831.1]
GHnc
  EYZ66_01440 [QHJ87041.1]
  EYZ66_07370 [QHJ88129.1]
  EYZ66_02190 [QHJ87178.1]
  EYZ66_06695 (MltG) [QHJ88005.1]
GT1
  EYZ66_00315 [QHJ86839.1]
GT4
  EYZ66_00260 [QHJ86829.1]
  EYZ66_11530 (fragment) [QHJ88883.1]
  EYZ66_13815 [QHJ89307.1]
  EYZ66_11535 [QHJ88884.1]
GT5
  EYZ66_13935 [QHJ89324.1]
GT19
  EYZ66_05165 (LpxB) [QHJ87724.1]
GT28
  EYZ66_10705 (MurG) [QHJ88729.1]
GT30
  EYZ66_00280 [QHJ89376.1]
GT35
  EYZ66_13950 [QHJ89327.1]
GT41
  EYZ66_12485 [QHJ89059.1]
GT51
  EYZ66_00720 (MrcB) [QHJ86914.1]
  EYZ66_13240 [QHJ89528.1]
GT81
  EYZ66_04550 [QHJ87618.1]
GT119
  EYZ66_02180 (RodA) [QHJ87176.1]
  EYZ66_10710 (FtsW) [QHJ88730.1]
GTnc
  EYZ66_11555 [QHJ88888.1]
PL10
  EYZ66_03830 (PelA) [QHJ87481.1]
CE8
  EYZ66_03835 [QHJ87482.1]
CE11
  EYZ66_10675 [QHJ88724.1]
CE12
  EYZ66_03820 (fragment) [QHJ87479.1]
  EYZ66_03825 (fragment) [QHJ87480.1]
CBM48+GH13
  EYZ66_13960 (GlgB) [QHJ89329.1]
CBM50
  EYZ66_00070 [QHJ86794.1]
  EYZ66_12090 [QHJ88987.1]
  EYZ66_09805 [QHJ88569.1]